Pathway: Degradation of flavonoids - Streptomyces profundus
KEGG pathway sprf00946
Organism: Streptomyces profundus (Prokaryotes > Bacteria > Actinomycetota > Streptomyces)
Genes are placed on KEGG's reference pathway by orthology. The organism may not use every step.
Class: Metabolism > Biosynthesis of other secondary metabolites

Reactions
* Daidzin => Daidzein. Daidzin + H2O <=> Daidzein + beta-D-Glucose (R13051, EC 3.2.1.21). Catalysed by beta-glucosidase: K4G22_08015, K4G22_24190, K4G22_29100; beta-glucosidase: K4G22_18240, K4G22_19980, K4G22_28725, K4G22_28950.
* Genistin => Genistein. Genistin + H2O <=> Genistein + beta-D-Glucose (R13052, EC 3.2.1.21). Catalysed by beta-glucosidase: K4G22_08015, K4G22_24190, K4G22_29100; beta-glucosidase: K4G22_18240, K4G22_19980, K4G22_28725, K4G22_28950.
* Rutin => Isoquercitrin. Rutin + H2O <=> Isoquercitrin + beta-L-Rhamnose (R13063, EC 3.2.1.40). Catalysed by alpha-L-rhamnosidase: K4G22_02575.
* Isoquercitrin => Quercetin. Isoquercitrin + H2O <=> Quercetin + beta-D-Glucose (R13065, EC 3.2.1.21). Catalysed by beta-glucosidase: K4G22_08015, K4G22_24190, K4G22_29100; beta-glucosidase: K4G22_18240, K4G22_19980, K4G22_28725, K4G22_28950.
* Naringin => Naringenin 7-O-beta-D-glucoside. Naringin + H2O <=> Naringenin 7-O-beta-D-glucoside + beta-L-Rhamnose (R13064, EC 3.2.1.40). Catalysed by alpha-L-rhamnosidase: K4G22_02575.
* Naringenin 7-O-beta-D-glucoside => Naringenin. Naringenin 7-O-beta-D-glucoside + H2O <=> Naringenin + beta-D-Glucose (R13081, EC 3.2.1.21). Catalysed by beta-glucosidase: K4G22_08015, K4G22_24190, K4G22_29100; beta-glucosidase: K4G22_18240, K4G22_19980, K4G22_28725, K4G22_28950.
